Polypeptide chain elongation in Ferrimonas balearica DSM 9799

Class: Protein biosynthesis. Proteins placed by automatic annotation (unreviewed entries).

Other members. Genes: efp (Fbal_0492, E1SPP2)
